L-valine biosynthesis in Oceanisphaera psychrotolerans

Class: Amino-acid biosynthesis. Proteins placed by automatic annotation (unreviewed entries).

Sub-pathway: L-valine from pyruvate
Step 1 of 4: acetolactate synthase (EC 2.2.1.6). Genes: BFR47_07605 (A0A1J4QBI8), BFR47_08185 (A0A1J4QH13)
  2 pyruvate + H(+) = (2S)-2-acetolactate + CO2 [RHEA:25249]
Step 2 of 4: ketol-acid reductoisomerase (NADP(+)) (EC 1.1.1.86); ketol-acid reductoisomerase [NAD(P)(+)] (EC 1.1.1.383). Genes: ilvC (BFR47_14770, A0A1J4QFW8)
  (2R)-2,3-dihydroxy-3-methylbutanoate + NADP(+) = (2S)-2-acetolactate + NADPH + H(+) [RHEA:22068]
  (2R,3R)-2,3-dihydroxy-3-methylpentanoate + NADP(+) = (S)-2-ethyl-2-hydroxy-3-oxobutanoate + NADPH + H(+) [RHEA:13493]
Step 3 of 4: dihydroxy-acid dehydratase (EC 4.2.1.9). Genes: ilvD (BFR47_08195, A0A1J4QJJ4)
  (2R,3R)-2,3-dihydroxy-3-methylpentanoate = (S)-3-methyl-2-oxopentanoate + H2O [RHEA:27694]
  (2R)-2,3-dihydroxy-3-methylbutanoate = 3-methyl-2-oxobutanoate + H2O [RHEA:24809]
Step 4 of 4: branched-chain-amino-acid transaminase (EC 2.6.1.42). Genes: ilvE (BFR47_08190, A0A1J4QI76)
  L-valine + 2-oxoglutarate = 3-methyl-2-oxobutanoate + L-glutamate [RHEA:24813]
  L-leucine + 2-oxoglutarate = 4-methyl-2-oxopentanoate + L-glutamate [RHEA:18321]
  L-isoleucine + 2-oxoglutarate = (S)-3-methyl-2-oxopentanoate + L-glutamate [RHEA:24801]
